IMP biosynthesis via salvage pathway in Apaloderma vittatum

Class: Purine metabolism. Proteins placed by automatic annotation (unreviewed entries).

Sub-pathway: IMP from hypoxanthine
Step 1 of 1: hypoxanthine phosphoribosyltransferase (EC 2.4.2.8). Genes: N311_06148 (A0A091NAM8)
  IMP + diphosphate = hypoxanthine + 5-phospho-alpha-D-ribose 1-diphosphate [RHEA:17973]

Not placed at a step:
Other members. Genes: N311_12964 (A0A091N0H7), N311_10681 (A0A091NN78)
